# Mycolic acid biosynthesis - Arcobacter sp. L
KEGG pathway arc00074
Organism: Arcobacter sp. L (Prokaryotes > Bacteria > Campylobacterota > Arcobacter)
The steps and any description are KEGG's general ones. This genome's genes are matched to them by orthology.
Class: Metabolism > Lipid metabolism

## Reactions
* Malonyl-CoA + Acyl-carrier protein => Malonyl-[acyl-carrier protein]. Malonyl-CoA + Acyl-carrier protein <=> CoA + Malonyl-[acyl-carrier protein] (R01626, EC 2.3.1.39). Catalysed by [acyl-carrier-protein] S-malonyltransferase: ABLL_2062.
* Apo-[acyl-carrier protein] => Acyl-carrier protein. CoA + Apo-[acyl-carrier protein] <=> Adenosine 3',5'-bisphosphate + Acyl-carrier protein (R01625, EC 2.7.8.7). Catalysed by holo-[acyl-carrier protein] synthase: ABLL_0354.

## Other genes on the map
* ABLL_2537: acyl carrier protein [K02078]
